Pyrimidine degradation in Desulfurococcus amylolyticus 1221n

Genome GCF_000020905.1 (Crenarchaeota); 2 of 7 orthologous groups present.

- NfnB, Malonic semialdehyde reductase (COG0778; EC 1.1.1.298): DKAM_RS01290 (WP_012607939.1, 173 aa), DKAM_RS02435 (WP_237697115.1, 229 aa)
  3-hydroxypropanoate + NADP(+) = 3-oxopropanoate + NADPH + H(+)
- RutF, NADH-flavin reductase (COG1853; EC 1.5.1.42): DKAM_RS05010 (WP_237697045.1, 184 aa)
  FMNH2 + NAD(+) = FMN + NADH + 2 H(+)
Not found in this genome: SsuD (COG2141), PncA (COG1335), RidA (COG0251), YdfG (COG4221), UraA (COG2233)
